Biotin metabolism - Sulfuracidifex tepidarius
KEGG pathway step00780
Organism: Sulfuracidifex tepidarius (Prokaryotes > Archaea > Thermoproteota > Sulfuracidifex)
Derived from the reference map by orthology, which does not show that the pathway is active here.
Class: Metabolism > Metabolism of cofactors and vitamins

Biotin (vitamin H or vitamin B7) is the essential cofactor of biotin-dependent carboxylases, such as pyruvate carboxylase and acetyl-CoA carboxylase. Mammals cannot synthesize biotin, while in bacteria, fungi, and plants it is synthesized from pimelate thioester through different pathways. In E. coli and many organisms, pimelate thioester is derived from malonyl-ACP. The pathway starts with the methylation to malonyl-ACP methyl ester, followed by the fatty acid chain elongation cycle to form pimeloyl-ACP methyl ester, which is then demethylated to form pimeloyl-ACP. Pimeloyl-ACP is converted to biotin through the final four steps in the biotin bicyclic ring assembly, which are conserved among biotin-producing organisms. In B. subtilis, biotin is derived from pimeloyl-ACP formed by oxidative cleavage of long-chain acyl-ACPs. Some bacteria synthesize biotin from pimeloyl-CoA derived from pimelate. Biotin is covalently attached to biotin-dependent carboxylase by biotin protein ligase, also known as holocarboxylase synthase in mammals, to form an active holocarboxylase. After degradation of the biotinylated carboxylase into biocytin, it is further degraded by biotinidase to release free biotin, which is recycled in holocarboxylase synthesis. Biotin is catabolized by beta-oxidation of the valeric acid side chain or oxidation of sulfur in the heterocyclic ring.

## Reactions
3-Ketoglutaryl-[acp] methyl ester => 3-Hydroxyglutaryl-[acp] methyl ester. 3-Ketoglutaryl-[acp] methyl ester + NADPH + H+ <=> 3-Hydroxyglutaryl-[acp] methyl ester + NADP+ (R10116, EC 1.1.1.100). Catalysed by 3-oxoacyl-[acyl-carrier protein] reductase: IC006_0773, IC006_1187, IC006_2706.
3-Ketopimeloyl-[acp] methyl ester => 3-Hydroxypimeloyl-[acp] methyl ester. 3-Ketopimeloyl-[acp] methyl ester + NADPH + H+ <=> 3-Hydroxypimeloyl-[acp] methyl ester + NADP+ (R10120, EC 1.1.1.100). Catalysed by 3-oxoacyl-[acyl-carrier protein] reductase: IC006_0773, IC006_1187, IC006_2706.
Biotin => Biotinyl-5'-AMP. ATP + Biotin <=> Diphosphate + Biotinyl-5'-AMP (R01074, EC 6.3.4.15). Catalysed by BirA family transcriptional regulator, biotin operon repressor / biotin---[acetyl-CoA-carboxylase] ligase: IC006_1381.
Biotinyl-5'-AMP => Holo-[carboxylase]. Biotinyl-5'-AMP + Apo-[carboxylase] <=> AMP + Holo-[carboxylase] (R05145, EC 6.3.4.15). Catalysed by BirA family transcriptional regulator, biotin operon repressor / biotin---[acetyl-CoA-carboxylase] ligase: IC006_1381.
